(S)-lactate fermentation to propanoate, acetate and hydrogen in Chlorella ohadii
Subsystem of Chlorella Ohadii GEM (fayazsoleymani/c_ohadii_GEM), a genome-scale metabolic model of Chlorella ohadii. It holds 6 reactions and 10 genes.

reaction | equation | compartment | EC | gene rule | PMID
PYRUVATE-CARBOXYLASE-RXN: pyruvate carboxylase | ATP + hydrogencarbonate + pyruvate -> ADP + oxaloacetate + H+ + phosphate | mitochondrion | 6.4.1.1 | KAI7839092.1 or KAI7839093.1 | -
PYRUVFORMLY-RXN: pyruvate formate lyase;pyruvate formate-lyase | acetyl-CoA + formate -> CoA + pyruvate | cytoplasm | 2.3.1.54 | KAI7843502.1 | -
METHYLMALONYL-COA-MUT-RXN: methylmalonyl-CoA mutase | succinyl-CoA -> (R)-methylmalonyl-CoA | mitochondrion | 5.4.99.2 | KAI7837599.1 | -
METHYLMALONYL-COA-EPIM-RXN: methylmalonyl-CoA epimerase;DL-methylmalonyl-CoA racemase;methylmalonyl CoA epimerase | (R)-methylmalonyl-CoA -> (S)-methylmalonyl-CoA | mitochondrion | 5.1.99.1 | KAI7838542.1 | -
FUMHYDR-RXN: fumarase;fumarase B;fumarate hydratase;fumarase C;fumarase A | H2O + fumarate -> (S)-malate | mitochondrion | 4.2.1.2 | KAI7836418.1 | -
MALATE-DEH-RXN: malate dehydrogenase;malate dehydrogenase (NAD-linked);malate dehydrogenase (NAD) | (S)-malate + NAD+ -> oxaloacetate + H+ + NADH | mitochondrion | 1.1.1.37 | (KAI7836254.1 and KAI7845353.1) or KAI7836927.1 or KAI7845195.1 | -

Genes: KAI7838542.1, KAI7839092.1, KAI7839093.1, KAI7843502.1, KAI7836254.1, KAI7845353.1, KAI7836927.1, KAI7845195.1, KAI7837599.1, KAI7836418.1